# Caprolactam degradation - Gordonia alkanivorans
KEGG pathway gav00930
Organism: Gordonia alkanivorans (Prokaryotes > Bacteria > Actinomycetota > Gordonia)
Genes are placed on KEGG's reference pathway by orthology. The organism may not use every step.
Class: Metabolism > Xenobiotics biodegradation and metabolism

Reactions:
* epsilon-Caprolactone => 6-Hydroxyhexanoic acid. epsilon-Caprolactone + H2O <=> 6-Hydroxyhexanoic acid (R03751, EC 3.1.1.17, 3.1.1.83). Catalysed by gluconolactonase: C5O27_12595; epsilon-lactone hydrolase: C5O27_06450, C5O27_15350, C5O27_04040.
* Adipyl-CoA => 5-Carboxy-2-pentenoyl-CoA. Adipyl-CoA + FAD <=> 5-Carboxy-2-pentenoyl-CoA + FADH2 (R06943, EC 1.3.99.-). Catalysed by acyl-CoA dehydrogenase: C5O27_20255.
* 5-Carboxy-2-pentenoyl-CoA => (3S)-3-Hydroxyadipyl-CoA. 5-Carboxy-2-pentenoyl-CoA + H2O <=> (3S)-3-Hydroxyadipyl-CoA (R06942, EC 4.2.1.17). Catalysed by enoyl-CoA hydratase: C5O27_07320, C5O27_00920, C5O27_11145; 3-hydroxyacyl-CoA dehydrogenase / enoyl-CoA hydratase / 3-hydroxybutyryl-CoA epimerase: C5O27_06100.
* (3S)-3-Hydroxyadipyl-CoA => 3-Oxoadipyl-CoA. (3S)-3-Hydroxyadipyl-CoA + NAD+ <=> 3-Oxoadipyl-CoA + NADH + H+ (R06941, EC 1.1.1.35). Catalysed by 3-hydroxyacyl-CoA dehydrogenase / enoyl-CoA hydratase / 3-hydroxybutyryl-CoA epimerase: C5O27_06100.
